Lipid metabolism > lipid degradation > triacylglycerol lipase activities
Oryza alta, MapMan bin assignment (PLAZA 5.0)

Identifier: 5.7.1
Parent bin: Lipid metabolism > lipid degradation
Child terms with annotated genes: Lipid metabolism > lipid degradation > triacylglycerol lipase activities > monoacylglycerol lipase (15); Lipid metabolism > lipid degradation > triacylglycerol lipase activities > diacyl-/triacylglycerol lipase activities (21)

Lipid metabolism > lipid degradation > triacylglycerol lipase activities > monoacylglycerol lipase (15):
GWHGAZTO044604 GWHGAZTO005855 GWHGAZTO004464 GWHGAZTO056816 GWHGAZTO010035 GWHGAZTO062282 GWHGAZTO058172 GWHGAZTO002334 GWHGAZTO014038 GWHGAZTO007419 GWHGAZTO059767 GWHGAZTO034404 GWHGAZTO083316 GWHGAZTO066189 GWHGAZTO092108

Lipid metabolism > lipid degradation > triacylglycerol lipase activities > diacyl-/triacylglycerol lipase activities (21):
GWHGAZTO037473, GWHGAZTO072583, GWHGAZTO039753, GWHGAZTO028694, GWHGAZTO012343, GWHGAZTO049846, GWHGAZTO032801, GWHGAZTO081833, GWHGAZTO049462, GWHGAZTO027279, GWHGAZTO031890, GWHGAZTO096060, GWHGAZTO096430, GWHGAZTO077151, GWHGAZTO064402, GWHGAZTO086332, GWHGAZTO088507, GWHGAZTO020971, GWHGAZTO005195, GWHGAZTO057534, GWHGAZTO078332
